One subsystem of EMBL GEMs Lactobacillus ginsenosidimutans EMML 3041, a genome-scale metabolic model of Lactobacillus ginsenosidimutans EMML 3041: 5 reactions and 4 genes.
The model file names no subsystems; reactions are grouped by the subsystem or pathway that their identifiers have in BiGG, VMH, KEGG or MetaCyc, so a group may be only a fragment of its pathway.

1. Murein polymerizing transglycosylase
   2 Undecaprenyl-diphospho-N-acetylmuramoyl-(N-acetylglucosamine)-L-ala-D-glu-meso-2,6-diaminopimeloyl-D-ala-D-ala [cytosol] => 2 H+ [cytosol] + 2 Undecaprenyl diphosphate [cytosol] + Two linked disacharide pentapeptide murein units (uncrosslinked, middle of chain) [periplasm]
   Genes: WP_048702733.1 or WP_048703571.1

2. Murein crosslinking transpeptidase 1A:(A2pm->D-ala) (periplasm)
   Two linked disacharide pentapeptide murein units (uncrosslinked, middle of chain) => D-Alanine + Two disacharide linked murein units, pentapeptide crosslinked tetrapeptide (A2pm->D-ala) (middle of chain)  (periplasm)
   Genes: WP_083988330.1

3. Murein D,D-carboxypeptidase (murein5px4p) (periplasm), EC 3.4.16.4
   H2O + Two disacharide linked murein units, pentapeptide crosslinked tetrapeptide (A2pm->D-ala) (middle of chain) => D-Alanine + Two disacharide linked murein units, tetrapeptide corsslinked tetrapeptide (A2pm->D-ala) (middle of chain)  (periplasm)
   Genes: WP_048705348.1

4. Murein D,D-carboxypeptidase (murein5p5p) (periplasm), EC 3.4.16.4
   H2O + Two linked disacharide pentapeptide murein units (uncrosslinked, middle of chain) => D-Alanine + Two linked disacharide pentapeptide and tetrapeptide murein units (uncrosslinked, middle of chain)  (periplasm)
   Genes: WP_048705348.1

5. Murein D,D-carboxypeptidase (murein5p4p) (periplasm), EC 3.4.16.4
   H2O + Two linked disacharide pentapeptide and tetrapeptide murein units (uncrosslinked, middle of chain) => D-Alanine + Two linked disacharide tetrapeptide murein units (uncrosslinked, middle of chain)  (periplasm)
   Genes: WP_048705348.1

Genes: WP_083988330.1, WP_048705348.1, WP_048702733.1, WP_048703571.1

Subsystem: Murein Biosynthesis